A KEGG organism pathway
Organism: Nocardioides anomalus (Prokaryotes > Bacteria > Actinomycetota > Nocardioides)
Projected from a reference pathway through KEGG orthologs, so not all of it need apply to this organism.
Only part of this genome's gene assignments is listed here.

Reactions:
- UDP-N-acetyl-alpha-D-glucosamine => UDP-N-acetyl-3-(1-carboxyvinyl)-D-glucosamine. Phosphoenolpyruvate + UDP-N-acetyl-alpha-D-glucosamine <=> UDP-N-acetyl-3-(1-carboxyvinyl)-D-glucosamine + Orthophosphate (R00660, EC 2.5.1.7). Catalysed by UDP-N-acetylglucosamine 1-carboxyvinyltransferase: G5V58_11140.
- UDP-N-acetyl-3-(1-carboxyvinyl)-D-glucosamine => UDP-N-acetylmuramate. UDP-N-acetylmuramate + NAD+ <=> UDP-N-acetyl-3-(1-carboxyvinyl)-D-glucosamine + NADH + H+ (R03191, EC 1.3.1.98). Catalysed by UDP-N-acetylmuramate dehydrogenase: G5V58_00110.
- UDP-N-acetylmuramate => UDP-N-acetylmuramoyl-L-alanine. ATP + UDP-N-acetylmuramate + L-Alanine <=> ADP + Orthophosphate + UDP-N-acetylmuramoyl-L-alanine (R03193, EC 6.3.2.8). Catalysed by UDP-N-acetylmuramate--alanine ligase: murC (G5V58_07195).
- UDP-N-acetylmuramoyl-L-alanine => UDP-N-acetylmuramoyl-L-alanyl-D-glutamate. ATP + UDP-N-acetylmuramoyl-L-alanine + D-Glutamate <=> ADP + Orthophosphate + UDP-N-acetylmuramoyl-L-alanyl-D-glutamate (R02783, EC 6.3.2.9). Catalysed by UDP-N-acetylmuramoylalanine--D-glutamate ligase: G5V58_07180.
- UDP-N-acetylmuramoyl-L-alanyl-gamma-D-glutamyl-L-lysine + D-Alanyl-D-alanine => UDPMurNAc(oyl-L-Ala-D-gamma-Glu-L-Lys-D-Ala-D-Ala). ATP + UDP-N-acetylmuramoyl-L-alanyl-gamma-D-glutamyl-L-lysine + D-Alanyl-D-alanine <=> ADP + Orthophosphate + UDPMurNAc(oyl-L-Ala-D-gamma-Glu-L-Lys-D-Ala-D-Ala) (R04573, EC 6.3.2.10). Catalysed by UDP-N-acetylmuramoyl-tripeptide--D-alanyl-D-alanine ligase: murF (G5V58_05640).
- UDPMurNAc(oyl-L-Ala-D-gamma-Glu-L-Lys-D-Ala-D-Ala) + di-trans,poly-cis-Undecaprenyl phosphate => MurAc(oyl-L-Ala-D-gamma-Glu-L-Lys-D-Ala-D-Ala)-diphospho-undecaprenol. UDPMurNAc(oyl-L-Ala-D-gamma-Glu-L-Lys-D-Ala-D-Ala) + di-trans,poly-cis-Undecaprenyl phosphate <=> UMP + MurAc(oyl-L-Ala-D-gamma-Glu-L-Lys-D-Ala-D-Ala)-diphospho-undecaprenol (R05629, EC 2.7.8.13). Catalysed by phospho-N-acetylmuramoyl-pentapeptide-transferase: G5V58_07175.
- MurAc(oyl-L-Ala-D-gamma-Glu-L-Lys-D-Ala-D-Ala)-diphospho-undecaprenol => Undecaprenyl-diphospho-N-acetylmuramoyl-(N-acetylglucosamine)-L-alanyl-gamma-D-glutamyl-L-lysyl-D-alanyl-D-alanine. MurAc(oyl-L-Ala-D-gamma-Glu-L-Lys-D-Ala-D-Ala)-diphospho-undecaprenol + UDP-N-acetyl-alpha-D-glucosamine <=> Undecaprenyl-diphospho-N-acetylmuramoyl-(N-acetylglucosamine)-L-alanyl-gamma-D-glutamyl-L-lysyl-D-alanyl-D-alanine + UDP (R05662, EC 2.4.1.227). Catalysed by UDP-N-acetylglucosamine--N-acetylmuramyl-(pentapeptide) pyrophosphoryl-undecaprenol N-acetylglucosamine transferase: murG (G5V58_07190).
- UDP-N-acetylmuramoyl-L-alanyl-D-glutamate => UDP-N-acetylmuramoyl-L-alanyl-gamma-D-glutamyl-meso-2,6-diaminopimelate. ATP + UDP-N-acetylmuramoyl-L-alanyl-D-glutamate + meso-2,6-Diaminoheptanedioate <=> ADP + Orthophosphate + UDP-N-acetylmuramoyl-L-alanyl-gamma-D-glutamyl-meso-2,6-diaminopimelate (R02788, EC 6.3.2.13). Catalysed by UDP-N-acetylmuramoyl-L-alanyl-D-glutamate--2,6-diaminopimelate ligase: G5V58_07170.
- UDP-N-acetylmuramoyl-L-alanyl-gamma-D-glutamyl-meso-2,6-diaminopimelate + D-Alanyl-D-alanine => UDP-N-acetylmuramoyl-L-alanyl-D-glutamyl-6-carboxy-L-lysyl-D-alanyl-D-alanine. ATP + UDP-N-acetylmuramoyl-L-alanyl-gamma-D-glutamyl-meso-2,6-diaminopimelate + D-Alanyl-D-alanine <=> ADP + Orthophosphate + UDP-N-acetylmuramoyl-L-alanyl-D-glutamyl-6-carboxy-L-lysyl-D-alanyl-D-alanine (R04617, EC 6.3.2.10). Catalysed by UDP-N-acetylmuramoyl-tripeptide--D-alanyl-D-alanine ligase: murF.
- UDP-N-acetylmuramoyl-L-alanyl-D-glutamyl-6-carboxy-L-lysyl-D-alanyl-D-alanine + di-trans,poly-cis-Undecaprenyl phosphate => Undecaprenyl-diphospho-N-acetylmuramoyl-L-alanyl-D-glutamyl-meso-2,6-diaminopimeloyl-D-alanyl-D-alanine. UDP-N-acetylmuramoyl-L-alanyl-D-glutamyl-6-carboxy-L-lysyl-D-alanyl-D-alanine + di-trans,poly-cis-Undecaprenyl phosphate <=> UMP + Undecaprenyl-diphospho-N-acetylmuramoyl-L-alanyl-D-glutamyl-meso-2,6-diaminopimeloyl-D-alanyl-D-alanine (R05630, EC 2.7.8.13). Catalysed by phospho-N-acetylmuramoyl-pentapeptide-transferase: G5V58_07175.
- Undecaprenyl-diphospho-N-acetylmuramoyl-L-alanyl-D-glutamyl-meso-2,6-diaminopimeloyl-D-alanyl-D-alanine => Undecaprenyl-diphospho-N-acetylmuramoyl-(N-acetylglucosamine)-L-alanyl-D-glutamyl-meso-2,6-diaminopimeloyl-D-alanyl-D-alanine. Undecaprenyl-diphospho-N-acetylmuramoyl-L-alanyl-D-glutamyl-meso-2,6-diaminopimeloyl-D-alanyl-D-alanine + UDP-N-acetyl-alpha-D-glucosamine <=> Undecaprenyl-diphospho-N-acetylmuramoyl-(N-acetylglucosamine)-L-alanyl-D-glutamyl-meso-2,6-diaminopimeloyl-D-alanyl-D-alanine + UDP (R05032, EC 2.4.1.227). Catalysed by UDP-N-acetylglucosamine--N-acetylmuramyl-(pentapeptide) pyrophosphoryl-undecaprenol N-acetylglucosamine transferase: murG.
- UDP-N-acetyl-3-(1-carboxyvinyl)-D-glucosamine => UDP-N-acetylmuramate. UDP-N-acetylmuramate + NADP+ <=> UDP-N-acetyl-3-(1-carboxyvinyl)-D-glucosamine + NADPH + H+ (R03192, EC 1.3.1.98). Catalysed by UDP-N-acetylmuramate dehydrogenase: G5V58_00110.
- D-Alanine <=> D-Alanyl-D-alanine. ATP + 2 D-Alanine <=> ADP + Orthophosphate + D-Alanyl-D-alanine (R01150, EC 6.3.2.4). Catalysed by D-alanine-D-alanine ligase: G5V58_05645, G5V58_05650, G5V58_22165.
- trans,trans-Farnesyl diphosphate => di-trans,poly-cis-Undecaprenyl diphosphate. trans,trans-Farnesyl diphosphate + 8 Isopentenyl diphosphate <=> di-trans,poly-cis-Undecaprenyl diphosphate + 8 Diphosphate (R06447, EC 2.5.1.31). Catalysed by undecaprenyl diphosphate synthase: G5V58_08130.
- di-trans,poly-cis-Undecaprenyl diphosphate => di-trans,poly-cis-Undecaprenyl phosphate. di-trans,poly-cis-Undecaprenyl diphosphate + H2O <=> di-trans,poly-cis-Undecaprenyl phosphate + Orthophosphate (R05627, EC 3.6.1.27). Catalysed by undecaprenyl-diphosphatase: G5V58_10860, G5V58_13565.

Other genes on the map:
- G5V58_07165: penicillin-binding protein 2 [K03587; EC 3.4.16.4]
- mrdA (G5V58_04955): penicillin-binding protein 2 [K05515; EC 3.4.16.4]
- rodA (G5V58_04960): peptidoglycan glycosyltransferase [K05837; EC 2.4.99.28]
- dacB (G5V58_24715): D-alanyl-D-alanine carboxypeptidase/D-alanyl-D-alanine-endopeptidase [K07259; EC 3.4.16.4, 3.4.21.-]
- G5V58_05515: M15 family metallopeptidase [K07260; EC 3.4.17.14]

Name of this pathway: Peptidoglycan biosynthesis - Nocardioides anomalus
KEGG pathway nano00550
Class: Metabolism > Glycan biosynthesis and metabolism

Peptidoglycan is a macromolecule made of long aminosugar strands cross-linked by short peptides. It forms the cell wall in bacteria surrounding the cytoplasmic membrane. The glycan strands are typically comprised of repeating N-acetylglucosamine (GlcNAc) and N-acetylmuramic acid (MurNAc) disaccharides. Each MurNAc is linked to a peptide of three to five amino acid residues. Disaccharide subunits are first assembled on the cytoplasmic side of the bacterial membrane on a polyisoprenoid anchor (lipid I and II). Polymerization of disaccharide subunits by transglycosylases and cross-linking of glycan strands by transpeptidases occur on the other side of the membrane. Bacterial cell wall biosynthesis inhibitors form a major class of antibiotics.
